Urea cycle in Geomonas silvestris

Class: Nitrogen metabolism. Proteins placed by automatic annotation (unreviewed entries).

Sub-pathway: L-ornithine and urea from L-arginine
Step 1 of 1: arginase (EC 3.5.3.1). Genes: GMST_37110 (A0A6V8MMX5)
  L-arginine + H2O = urea + L-ornithine [RHEA:20569]
